Glyoxylate Metabolism in Kriegella aquimaris DSM 19886
Subsystem of EMBL GEMs Kriegella aquimaris DSM 19886, a genome-scale metabolic model of Kriegella aquimaris DSM 19886. It holds 4 reactions and 3 genes.
The model file names no subsystems; reactions are grouped by the subsystem or pathway that their identifiers have in BiGG, VMH, KEGG or MetaCyc, so a group may be only a fragment of its pathway.

1. Glyoxalate carboligase (GLXCL), EC 4.1.1.47
   2 Glyoxylate + H+ => 2-Hydroxy-3-oxopropanoate + CO2  (cytosol)

2. Glycerate kinase (GLYCK), EC 2.7.1.31
   ATP + (R)-Glycerate => 3-Phospho-D-glycerate + ADP + H+  (cytosol)
   Genes: WP_089890354.1 or WP_089892994.1

3. Glycolate dehydrogenase (NAD) (GLYCLTDx), EC 1.1.1.79
   Glyoxylate + H+ + NADH => Glycolate + NAD+  (cytosol)
   Genes: WP_089884498.1

4. Glycolate dehydrogenase (NADP) (GLYCLTDy), EC 1.1.1.79
   Glyoxylate + H+ + NADPH => Glycolate + NADP+  (cytosol)
   Genes: WP_089884498.1